One subsystem of Gut microbiome atlas model msp_0561, a genome-scale metabolic model of unclassified Lachnospiraceae (metagenomic species pangenome msp_0561): 7 reactions.
The model file names no subsystems; reactions are grouped by the subsystem or pathway that their identifiers have in BiGG, VMH, KEGG or MetaCyc, so a group may be only a fragment of its pathway.

1. Selenomethionine methanethiol-lyase (deaminating), EC 4.4.1.11
   H2O + Selenomethionine ⇌ NH3 + 2-Oxobutyrate + Methaneselenol  (cytosol)

2. ATP:sulfate adenylyltransferase, EC 2.7.7.4
   ATP + Selenate ⇌ PPi + Adenylylselenate  (cytosol)

3. O-Succinyl-L-homoserine succinate-lyase (adding cysteine), EC 2.5.1.48
   Selenocysteine + O-Succinylhomoserine ⇌ Succinate + H+ + Selenocystathionine  (cytosol)

4. Selenocystathionine L-homocysteine-lyase (deaminating), EC 4.4.1.8
   H2O + Selenocystathionine → NH3 + Pyruvate + Selenohomocysteine  (cytosol)

5. O-Phosphorylhomoserine succinate-lyase (adding cysteine), EC 2.5.1.48
   Selenocysteine + O-Phosphorylhomoserine ⇌ Phosphate + H+ + Selenocystathionine  (cytosol)

6. Hydrogen selenide:NADP+ oxidoreductase, EC 1.8.1.-
   3 NADPH + 3 H+ + Selenite → 3 H2O + 3 NADP + Selenide  (cytosol)

7. ATP:selenide, water phosphotransferase, EC 2.7.9.3
   H2O + ATP + Selenide ⇌ Phosphate + AMP + 2 H+ + Selenophosphate  (cytosol)

Subsystem: Selenocompound metabolism